XMP biosynthesis via salvage pathway in Pseudoroseomonas cervicalis ATCC 49957

Class: Purine metabolism. Proteins placed by automatic annotation (unreviewed entries).

Sub-pathway: XMP from xanthine
Step 1 of 1: xanthine phosphoribosyltransferase (EC 2.4.2.22); hypoxanthine phosphoribosyltransferase (EC 2.4.2.8). Genes: xpt (HMPREF0731_0120, D5RGB1)
  XMP + diphosphate = xanthine + 5-phospho-alpha-D-ribose 1-diphosphate [RHEA:10800]
  GMP + diphosphate = guanine + 5-phospho-alpha-D-ribose 1-diphosphate [RHEA:25424]
  IMP + diphosphate = hypoxanthine + 5-phospho-alpha-D-ribose 1-diphosphate [RHEA:17973]
